Pathway: Fluorobenzoate degradation - Aurantimicrobium minutum
KEGG pathway amin00364
Organism: Aurantimicrobium minutum (Prokaryotes > Bacteria > Actinomycetota > Aurantimicrobium)
Genes are placed on KEGG's reference pathway by orthology. The organism may not use every step.
Only part of this genome's gene assignments is listed here.
Class: Metabolism > Xenobiotics biodegradation and metabolism

## Reactions
- 5-Fluoromuconolactone => 2-Maleylacetate. 5-Fluoromuconolactone + H2O <=> 2-Maleylacetate + Hydrofluoric acid (R08120, EC 3.1.1.45). Catalysed by carboxymethylenebutenolidase: AUMI_112920.
- 4-Fluoromuconolactone => 2-Maleylacetate. 4-Fluoromuconolactone + H2O <=> 2-Maleylacetate + Hydrofluoric acid (R08121, EC 3.1.1.45). Catalysed by carboxymethylenebutenolidase: AUMI_112920.
